Citrate cycle (TCA cycle) - Fusobacterium periodonticum
KEGG pathway fpei00020
Organism: Fusobacterium periodonticum (Prokaryotes > Bacteria > Fusobacteriota > Fusobacterium)
Derived from the reference map by orthology, which does not show that the pathway is active here.
Class: Metabolism > Carbohydrate metabolism

The citrate cycle (TCA cycle, Krebs cycle) is an important aerobic pathway for the final steps of the oxidation of carbohydrates and fatty acids. The cycle starts with acetyl-CoA, the activated form of acetate, derived from glycolysis and pyruvate oxidation for carbohydrates and from beta oxidation of fatty acids. The two-carbon acetyl group in acetyl-CoA is transferred to the four-carbon compound of oxaloacetate to form the six-carbon compound of citrate. In a series of reactions two carbons in citrate are oxidized to CO2 and the reaction pathway supplies NADH for use in the oxidative phosphorylation and other metabolic processes. The pathway also supplies important precursor metabolites including 2-oxoglutarate. At the end of the cycle the remaining four-carbon part is transformed back to oxaloacetate. According to the genome sequence data, many organisms seem to lack genes for the full cycle, but contain genes for specific segments.

## Reactions
  Pyruvate <=> Acetyl-CoA. 2 Reduced ferredoxin + Acetyl-CoA + CO2 + 2 H+ <=> 2 Oxidized ferredoxin + Pyruvate + CoA (R01196, EC 1.2.7.1). Catalysed by pyruvate-ferredoxin/flavodoxin oxidoreductase: nifJ (C4N17_01875), nifJ (C4N17_05700).
  Oxaloacetate => Phosphoenolpyruvate. ATP + Oxaloacetate <=> ADP + Phosphoenolpyruvate + CO2 (R00341, EC 4.1.1.49). Catalysed by phosphoenolpyruvate carboxykinase (ATP): pckA (C4N17_03370).

## Compounds on the reference map, across all species
Pyruvate; Acetyl-CoA; 2-Oxoglutarate; Oxaloacetate; Succinate; Thiamin diphosphate; Phosphoenolpyruvate; Succinyl-CoA; Fumarate; (S)-Malate; Citrate; Isocitrate; cis-Aconitate; 2-(alpha-Hydroxyethyl)thiamine diphosphate; Oxalosuccinate; 3-Carboxy-1-hydroxypropyl-ThPP; Enzyme N6-(lipoyl)lysine; Enzyme N6-(dihydrolipoyl)lysine; [Dihydrolipoyllysine-residue succinyltransferase] S-succinyldihydrolipoyllysine; [Dihydrolipoyllysine-residue acetyltransferase] S-acetyldihydrolipoyllysine

## Modules complete in this genome
  Gluconeogenesis, oxaloacetate => fructose-6P (M00003)
  Pyruvate oxidation, pyruvate => acetyl-CoA (M00307)

## Related pathways
  Glycolysis / Gluconeogenesis; Ascorbate and aldarate metabolism; Fatty acid biosynthesis; Fatty acid degradation; Oxidative phosphorylation; Arginine biosynthesis; Alanine, aspartate and glutamate metabolism; Valine, leucine and isoleucine degradation; Tyrosine metabolism; D-Amino acid metabolism; Glyoxylate and dicarboxylate metabolism
